Organism: Hymenobacter setariae. Proteins placed by automatic annotation (unreviewed entries).

Other members. Genes: FNT36_04605 (A0A558C3K9)

Pathway: L-arabinan degradation (glycan metabolism) in Hymenobacter setariae.
